Organism: Rattus norvegicus (translated from human by orthology)
Evidence: text mining, prediction, high-throughput screens or automatic expansion of pathway diagrams; not curated as such by hand

Text-mined or predicted regulation:
Transcription factors without a cited paper, each regulates transcription of [this gene product]: A0A8I5ZMQ8, A6IHU9, E2f4, Esr1, Foxa1, Gata2, Mitf, Prdm14, Spi1, Tal1, Tfap2c [PAZAR, DoRothEA confidence D]; Eomes, Myod1, Sox11 [ReMap, DoRothEA confidence D]; Fos [HOCOMOCO, PAZAR, DoRothEA confidence C]; Gata3 [JASPAR, PAZAR, DoRothEA confidence C]

Target: Enox1
Identifier: D3ZYM3